AGORA2 Nocardioides massiliensis GD13: Benzoate degradation
Organism: Nocardioides massiliensis GD13
4 reactions and 4 genes.
Reactions are grouped by the subsystem they have in other AGORA2 strains.

reaction | equation | compartment | EC | gene rule | PMID
benzoate 1,2-dioxygenase | benzoate + proton + Nicotinamide adenine dinucleotide - reduced + O2 => cis-1,2-dihydroxycyclohexa-3,5-diene-1-carboxylate + Nicotinamide adenine dinucleotide | cytoplasm | 1.14.12.10 | Nocardioides_massiliensis_GD13.RAST.CDS.1308 | -
Benzoate 1,2-dioxygenase, NADP | benzoate + proton + Nicotinamide adenine dinucleotide phosphate - reduced + O2 => cis-1,2-dihydroxycyclohexa-3,5-diene-1-carboxylate + Nicotinamide adenine dinucleotide phosphate | cytoplasm | 1.14.12.10 | Nocardioides_massiliensis_GD13.RAST.CDS.1308 | -
4-carboxymuconolactone decarboxylase | 2-Carboxy-2,5-dihydro-5-oxofuran-2-acetate + proton => 5-Oxo-4,5-dihydrofuran-2-acetate + Carbon dioxide | cytoplasm | 4.1.1.44 | Nocardioides_massiliensis_GD13.RAST.CDS.3279 | -
3-oxoadipate enol-lactone hydrolase | 5-Oxo-4,5-dihydrofuran-2-acetate + Water => 3-Oxoadipate + proton | cytoplasm | 3.1.1.24 | Nocardioides_massiliensis_GD13.RAST.CDS.4268 or Nocardioides_massiliensis_GD13.RAST.CDS.4160 | -

Genes: Nocardioides_massiliensis_GD13.RAST.CDS.1308, Nocardioides_massiliensis_GD13.RAST.CDS.3279, Nocardioides_massiliensis_GD13.RAST.CDS.4268, Nocardioides_massiliensis_GD13.RAST.CDS.4160